Protein biosynthesis > organelle machinery > mitochondrial ribosome biogenesis > small ribosomal subunit proteome > component mS87
Manihot esculenta, MapMan bin assignment (MapMan store resource 540)

Identifier: 17.6.1.3.36
Parent bin: Protein biosynthesis > organelle machinery > mitochondrial ribosome biogenesis > small ribosomal subunit proteome

Genes assigned to this bin (2):
- LOC110623066 (uncharacterized LOC110623066)
- LOC110620569 (uncharacterized LOC110620569)
